L-cysteine biosynthesis in Paenibacillus tyrphae

Class: Amino-acid biosynthesis. Proteins placed by automatic annotation (unreviewed entries).

Sub-pathway: L-cysteine from L-serine
Step 1 of 2: serine O-acetyltransferase (EC 2.3.1.30). Genes: ET33_23790 (A0A081NVD2)
  L-serine + acetyl-CoA = O-acetyl-L-serine + CoA [RHEA:24560]
Step 2 of 2: cysteine synthase (EC 2.5.1.47). Genes: ET33_21560 (A0A081NW87), ET33_14555 (A0A081NZ22), ET33_24635 (A0A081P8Q3)
  O-acetyl-L-serine + hydrogen sulfide = L-cysteine + acetate [RHEA:14829]
